Carbohydrates and related molecules in Saccharomonospora viridis DSM 43017
Subsystem of EMBL GEMs Saccharomonospora viridis DSM 43017, a genome-scale metabolic model of Saccharomonospora viridis DSM 43017. It holds 10 reactions and 4 genes.
The model file names no subsystems; reactions are grouped by the subsystem or pathway that their identifiers have in BiGG, VMH, KEGG or MetaCyc, so a group may be only a fragment of its pathway.

1. Alpha amylase, EC 3.2.1.1
   Starch → Dextrin  (extracellular space)
   Genes: WP_012796032.1

2. Aldehyde dehydrogenase  propanal  NAD
   H2O + NAD+ + Propanal → 2 H+ + NADH + Propionate (n-C3:0)  (cytosol)
   Genes: WP_012796053.1

3. Aldehyde dehydrogenase  aminoacetaldehyde  NAD
   H2O + NAD+ + Aminoacetaldehyde → Glycine + H+ + NADH  (cytosol)
   Genes: WP_012796053.1

4. Aldehyde dehydrogenase  hexanal  NAD, EC 1.2.1.3, 1.2.1.36, 1.2.1.48
   H2O + NAD+ + Hexanal → 2 H+ + Hexanoate (n-C6:0) + NADH  (cytosol)
   Genes: WP_012796053.1

5. Glyoxalate carboligase, EC 4.1.1.47
   2 Glyoxylate + H+ → CO2 + 2 Hydroxy 3 oxopropanoate  (cytosol)
   Genes: WP_015787633.1

6. 2 hydroxy 3 oxopropionate reductase  NAD, EC 1.1.1, 1.1.1.60
   (R)-Glycerate + NAD+ ⇌ H+ + NADH + 2 Hydroxy 3 oxopropanoate  (cytosol)

7. Gluconokinase, EC 2.7.1.12
   ATP + D Gluconate → 6-Phospho-D-gluconate + ADP + H+  (cytosol)

8. Methyl cis aconitase
   2-Methylcitrate ⇌ Methylisocitrate  (cytosol)

9. B phosphoglucomutase, EC 5.4.2.6
   Beta D glucose 6 phosphate ⇌ Beta D Glucose 1 phosphate  (cytosol)

10. Tartrate decarboxylase, EC 4.1.1.73
   H+ + L-tartrate → CO2 + (R)-Glycerate  (cytosol)
   Genes: WP_015787304.1

Genes: WP_012796032.1, WP_012796053.1, WP_015787633.1, WP_015787304.1